Proteasomal Pup-dependent pathway in Saccharopolyspora karakumensis

Class: Protein degradation. Proteins placed by automatic annotation (unreviewed entries).

Other members. Genes: pup (E1202_13975, A0A4R5BR15), prcA (E1202_13985, A0A4R5BS76), prcB (E1202_13980, A0A4R5BW13), E1202_13480 (A0A4R5BWB5), pafA (E1202_13990, A0A4V2YXB4)
